DTTP biosynthesis in Drosophila grimshawi

Class: Pyrimidine metabolism. Proteins placed by automatic annotation (unreviewed entries).

Member: thymidylate synthase (EC 2.1.1.45). Genes: Dgri\GH10649 (Dgri_GH10649, B4JCJ9)
  dUMP + (6R)-5,10-methylene-5,6,7,8-tetrahydrofolate = 7,8-dihydrofolate + dTMP [RHEA:12104]
